Phosphatidylglycerol biosynthesis in Brevibacillus laterosporus LMG 15441

Class: Phospholipid metabolism. Proteins placed by automatic annotation (unreviewed entries).

Sub-pathway: phosphatidylglycerol from CDP-diacylglycerol
Step 1 of 2: CDP-diacylglycerol--glycerol-3-phosphate 1-phosphatidyltransferase (EC 2.7.8.5). Genes: BRLA_c044050 (A0A075R9W2), BRLA_c032180 (A0A075RDP9)
  a CDP-1,2-diacyl-sn-glycerol + sn-glycerol 3-phosphate = a 1,2-diacyl-sn-glycero-3-phospho-(1'-sn-glycero-3'-phosphate) + CMP + H(+) [RHEA:12593]
